Lipopolysaccharide biosynthesis in Lelliottia amnigena
Subsystem of Lelliottia_amnigena_S10_bc10__testmultiplegenomes_RAST_fbamodel_SEED_model (TheMEMOLab/SalmonMicrobialGenomeAtlas_SMGA), a genome-scale metabolic model of Lelliottia amnigena. It holds 19 reactions and 18 genes.
The model file names no subsystems; reactions are grouped by the subsystem or pathway that their identifiers have in BiGG, VMH, KEGG or MetaCyc, so a group may be only a fragment of its pathway.

- H2O + Phosphoenolpyruvate + D-Arabinose5-phosphate => Phosphate + 3-Deoxy-D-manno-octulosonate8-phosphate in the cytosol_0. phosphoenolpyruvate D arabinose 5 phosphate C 1 carboxyvinyltransferase phosphate hydrolysing 2 carboxy 2 oxoethyl forming (EC 2.5.1.55, 4.1.2.16), encoded by Lelliottia_amnigena_S10_bc10__testmultiplegenomes.RAST.CDS.445.
- H2O + 3-Deoxy-D-manno-octulosonate8-phosphate => Phosphate + KDO in the cytosol_0. 3-Deoxy-D-manno-octulosonate-8-phosphate 8-phosphohydrolase (EC 3.1.3.45), encoded by Lelliottia_amnigena_S10_bc10__testmultiplegenomes.RAST.CDS.2196.
- CTP + KDO => PPi + H+ + CMP-KDO in the cytosol_0. CTP:3-deoxy-D-manno-octulosonate cytidylyltransferase (EC 2.7.7.38), encoded by Lelliottia_amnigena_S10_bc10__testmultiplegenomes.RAST.CDS.4506.
- CMP-KDO + KDO-lipid IV(A) <=> CMP + H+ + kdo2-lipid iva in the cytosol_0. CMP 3 deoxy D manno oct 2 ulosonate KDO lipid IVA 3 deoxy D manno oct 2 ulosonate transferase (EC 2.4.99.13), encoded by Lelliottia_amnigena_S10_bc10__testmultiplegenomes.RAST.CDS.2985 or Lelliottia_amnigena_S10_bc10__testmultiplegenomes.RAST.CDS.2984.
- kdo2-lipid iva + Dodecanoyl-ACP => Lauroyl-KDO2-lipid IV(A) + ACP in the cytosol_0. Endotoxin Synthesis (lauroyl transferase) (EC 2.3.1.-, 2.3.1.241), encoded by Lelliottia_amnigena_S10_bc10__testmultiplegenomes.RAST.CDS.4671.
- Lauroyl-KDO2-lipid IV(A) + Myristoyl-ACP => kdo2-lipid a + ACP in the cytosol_0. Endotoxin Synthesis (myristoyl transferase) (EC 2.3.1.-), encoded by Lelliottia_amnigena_S10_bc10__testmultiplegenomes.RAST.CDS.574.
- CMP-KDO + Lipid IV(A) <=> CMP + H+ + KDO-lipid IV(A) in the cytosol_0. CMP 3 deoxy D manno oct 2 ulosonate lipid IVA 3 deoxy D manno oct 2 ulosonate transferase (EC 2.4.99.12), encoded by Lelliottia_amnigena_S10_bc10__testmultiplegenomes.RAST.CDS.2984 or Lelliottia_amnigena_S10_bc10__testmultiplegenomes.RAST.CDS.2985.
- Sedoheptulose7-phosphate <=> D-Glycero-D-manno-heptose7-phosphate in the cytosol_0. D glycero beta D manno heptose 7 phosphate aldose ketose isomerase (EC 5.3.1.28), encoded by Lelliottia_amnigena_S10_bc10__testmultiplegenomes.RAST.CDS.3769.
- ATP + D-Glycero-D-manno-heptose7-phosphate => ADP + H+ + D-Glycero-D-manno-heptose1-7-bisphosphate in the cytosol_0. ATP D glycero beta D manno heptose 7 phosphate 1 phosphotransferase (EC 2.7.1.167), encoded by Lelliottia_amnigena_S10_bc10__testmultiplegenomes.RAST.CDS.2033 or Lelliottia_amnigena_S10_bc10__testmultiplegenomes.RAST.CDS.2033.
- H2O + D-Glycero-D-manno-heptose1-7-bisphosphate => Phosphate + D-Glycero-D-manno-heptose1-phosphate in the cytosol_0. D glycero beta D manno heptose 1 7 bisphosphate 7 phosphohydrolase (EC 3.1.3.82), encoded by Lelliottia_amnigena_S10_bc10__testmultiplegenomes.RAST.CDS.3748.
- ATP + D-Glycero-D-manno-heptose1-phosphate => PPi + ADP-D-glycero-D-manno-heptose in the cytosol_0. ATP D glycero beta D manno heptose 1 phosphate adenylyltransferase (EC 2.7.7.70), encoded by Lelliottia_amnigena_S10_bc10__testmultiplegenomes.RAST.CDS.2033 or Lelliottia_amnigena_S10_bc10__testmultiplegenomes.RAST.CDS.2033.
- ADP-D-glycero-D-manno-heptose <=> ADP-L-glycero-D-manno-heptose in the cytosol_0. ADP-D-glycero-D-manno-heptose 6-epimerase (EC 5.1.3.20), encoded by Lelliottia_amnigena_S10_bc10__testmultiplegenomes.RAST.CDS.2997.
- UDP-N-acetylglucosamine + H+ + HMA => UDP-3-O-(beta-hydroxymyristoyl)-N-acetylglucosamine + ACP in the cytosol_0. 3 Hydroxytetradecanoly acyl carrier protein UDP N acetyl glucosamine 3 O 3 hydroxytetradecanoyltransferase (EC 2.3.1.129), encoded by Lelliottia_amnigena_S10_bc10__testmultiplegenomes.RAST.CDS.3722 or Lelliottia_amnigena_S10_bc10__testmultiplegenomes.RAST.CDS.4718.
- H2O + UDP-3-O-(beta-hydroxymyristoyl)-N-acetylglucosamine <=> Acetate + UDP-3-O-(beta-hydroxymyristoyl)-D-glucosamine in the cytosol_0. UDP 3 O 3R 3 hydroxymyristoyl N acetylglucosamine amidohydrolase (EC 3.5.1.108), encoded by Lelliottia_amnigena_S10_bc10__testmultiplegenomes.RAST.CDS.3629.
- UDP-3-O-(beta-hydroxymyristoyl)-D-glucosamine + HMA => UDP-2,3-bis(3-hydroxytetradecanoyl)glucosamine + ACP in the cytosol_0. 3R 3 hydroxymyristoyl acyl carrier protein UDP 3 O 3R 3 hydroxymyristoyl alpha D glucosamine N acetyltransferase (EC 2.3.1.191), encoded by Lelliottia_amnigena_S10_bc10__testmultiplegenomes.RAST.CDS.3720.
- UDP-2,3-bis(3-hydroxytetradecanoyl)glucosamine + Lipid X <=> UDP + Lipid A disaccharide in the cytosol_0. UDP 2 3 bis3 hydroxytetradecanoylglucosamine 2 3 bis 3 hydroxytetradecanoyl alpha D glucosaminyl 1 phosphate 2 3 bis3 hydroxytetradecanoyl glucosaminyltransferase (EC 2.4.1.182), encoded by Lelliottia_amnigena_S10_bc10__testmultiplegenomes.RAST.CDS.3723.
- ATP + Lipid A disaccharide => ADP + H+ + Lipid IV(A) in the cytosol_0. ATP 2 3 2 3 tetrakis3 hydroxytetradecanoyl D glucosaminyl beta D 1 6 glucosaminyl alpha phosphate 4 O phosphotransferase (EC 2.7.1.130), encoded by Lelliottia_amnigena_S10_bc10__testmultiplegenomes.RAST.CDS.4502.
- H2O + UDP-2,3-bis(3-hydroxytetradecanoyl)glucosamine => 2 H+ + UMP + Lipid X in the cytosol_0. UDP 2 3 bis3R 3 hydroxymyristoyl alpha D glucosamine 2 3 bis3R 3 hydroxymyristoyl beta D glucosaminyl 1 phosphate phosphohydrolase (EC 3.6.1.54), encoded by Lelliottia_amnigena_S10_bc10__testmultiplegenomes.RAST.CDS.3997.
- Sedoheptulose7-phosphate <=> (5R)-5-[(1R)-1-hydroxy-2-(phosphonatooxy)ethyl]-alpha-D-lyxopyranose in the cytosol_0. D-glycero-alpha-D-manno-heptose 7-phosphate aldose-ketose-isomerase (EC 5.3.1.28), encoded by Lelliottia_amnigena_S10_bc10__testmultiplegenomes.RAST.CDS.3769.

Genes: Lelliottia_amnigena_S10_bc10__testmultiplegenomes.RAST.CDS.4502, Lelliottia_amnigena_S10_bc10__testmultiplegenomes.RAST.CDS.445, Lelliottia_amnigena_S10_bc10__testmultiplegenomes.RAST.CDS.2033, Lelliottia_amnigena_S10_bc10__testmultiplegenomes.RAST.CDS.2196, Lelliottia_amnigena_S10_bc10__testmultiplegenomes.RAST.CDS.3748, Lelliottia_amnigena_S10_bc10__testmultiplegenomes.RAST.CDS.3723, Lelliottia_amnigena_S10_bc10__testmultiplegenomes.RAST.CDS.574, Lelliottia_amnigena_S10_bc10__testmultiplegenomes.RAST.CDS.3720, Lelliottia_amnigena_S10_bc10__testmultiplegenomes.RAST.CDS.3769, Lelliottia_amnigena_S10_bc10__testmultiplegenomes.RAST.CDS.3629, Lelliottia_amnigena_S10_bc10__testmultiplegenomes.RAST.CDS.4506, Lelliottia_amnigena_S10_bc10__testmultiplegenomes.RAST.CDS.4671, Lelliottia_amnigena_S10_bc10__testmultiplegenomes.RAST.CDS.2985, Lelliottia_amnigena_S10_bc10__testmultiplegenomes.RAST.CDS.2984, Lelliottia_amnigena_S10_bc10__testmultiplegenomes.RAST.CDS.3722, Lelliottia_amnigena_S10_bc10__testmultiplegenomes.RAST.CDS.4718, Lelliottia_amnigena_S10_bc10__testmultiplegenomes.RAST.CDS.3997, Lelliottia_amnigena_S10_bc10__testmultiplegenomes.RAST.CDS.2997